Organism: Mariniflexile fucanivorans. Proteins placed by automatic annotation (unreviewed entries).

Sub-pathway: heme O from protoheme
Step 1 of 1: heme o synthase (EC 2.5.1.141). Genes: ctaB (EV196_101470, A0A4R1RRH8)
  heme b + (2E,6E)-farnesyl diphosphate + H2O = Fe(II)-heme o + diphosphate [RHEA:28070]

Pathway: heme O biosynthesis (porphyrin-containing compound metabolism) in Mariniflexile fucanivorans.
